# O-Antigen nucleotide sugar biosynthesis - Anopheles arabiensis
KEGG pathway aara00541
Organism: Anopheles arabiensis (Eukaryotes > Animals > Insects > Diptera)
Projected from a reference pathway through KEGG orthologs, so not all of it need apply to this organism.
Class: Metabolism > Glycan biosynthesis and metabolism

[GDP-L-Fuc biosynthesis, GDP-Man => GDP-L-Fuc (module M01016, complete in this genome)]
1. GDP-mannose => GDP-4-dehydro-6-deoxy-D-mannose. GDP-mannose <=> GDP-4-dehydro-6-deoxy-D-mannose + H2O (R00888, EC 4.2.1.47). Catalysed by GDPmannose 4,6-dehydratase: Gmd (120899842).
2. GDP-4-dehydro-6-deoxy-D-mannose => GDP-L-fucose. GDP-L-fucose + NADP+ <=> GDP-4-dehydro-6-deoxy-D-mannose + NADPH + H+ (R05692, EC 1.1.1.271). Catalysed by GDP-L-fucose synthase: Gmer (120900288).

[CMP-Neu5Ac/Neu5Gc biosynthesis, animals, UDP-GlcNAc => CMP-Neu5Ac => CMP-Neu5Gc (module M00955, partly present)]
1. UDP-N-acetyl-alpha-D-glucosamine => N-Acetyl-D-mannosamine. Reaction R00414. No gene is listed for this step.
2. N-Acetyl-D-mannosamine => N-Acetyl-D-mannosamine 6-phosphate. Reaction R02705. No gene is listed for this step.
3. N-Acetyl-D-mannosamine 6-phosphate <=> N-Acetylneuraminate 9-phosphate. N-Acetylneuraminate 9-phosphate + Orthophosphate <=> N-Acetyl-D-mannosamine 6-phosphate + Phosphoenolpyruvate + H2O (R04435, EC 2.5.1.56, 2.5.1.57). Catalysed by sialic acid synthase: NANS (120897604).
4. N-Acetylneuraminate 9-phosphate => N-Acetylneuraminate. N-Acetylneuraminate 9-phosphate + H2O <=> N-Acetylneuraminate + Orthophosphate (R01805, EC 3.1.3.29). Catalysed by N-acylneuraminate-9-phosphatase: 120897179.
5. N-Acetylneuraminate <=> CMP-N-acetylneuraminate. CTP + N-Acetylneuraminate <=> Diphosphate + CMP-N-acetylneuraminate (R01117, EC 2.7.7.43). Catalysed by N-acylneuraminate/3-deoxy-D-glycero-D-galacto-nononate cytidylyltransferase: Csas (120903006).
6. CMP-N-acetylneuraminate => CMP-N-glycoloylneuraminate. Reaction R01115. No gene is listed for this step.

[Further reactions]
* UDP-glucose => UDP-glucuronate. UDP-glucose + H2O + 2 NAD+ <=> UDP-glucuronate + 2 NADH + 2 H+ (R00286, EC 1.1.1.22). Catalysed by UDPglucose 6-dehydrogenase: sgl (120894572).
* D-Mannose 6-phosphate => 3-Deoxy-D-glycero-D-galacto-non-2-ulopyranosonate 9-phosphate. Phosphoenolpyruvate + D-Mannose 6-phosphate + H2O <=> 3-Deoxy-D-glycero-D-galacto-non-2-ulopyranosonate 9-phosphate + Orthophosphate (R11439, EC 2.5.1.132). Catalysed by sialic acid synthase: NANS.
* 3-Deoxy-D-glycero-D-galacto-non-2-ulopyranosonate => CMP-3-deoxy-D-glycero-D-galacto-non-2-ulopyranosonate. CTP + 3-Deoxy-D-glycero-D-galacto-non-2-ulopyranosonate <=> Diphosphate + CMP-3-deoxy-D-glycero-D-galacto-non-2-ulopyranosonate (R11441, EC 2.7.7.92). Catalysed by N-acylneuraminate/3-deoxy-D-glycero-D-galacto-nononate cytidylyltransferase: Csas.
* D-Mannose 1-phosphate <=> GDP-mannose. GTP + D-Mannose 1-phosphate <=> Diphosphate + GDP-mannose (R00885, EC 2.7.7.13). Catalysed by mannose-1-phosphate guanylyltransferase: Gmppa (120903357), Gmppb (120903597).
* N-Glycoloyl-neuraminate <=> CMP-N-glycoloylneuraminate. CTP + N-Glycoloyl-neuraminate <=> Diphosphate + CMP-N-glycoloylneuraminate (R04215, EC 2.7.7.43). Catalysed by N-acylneuraminate/3-deoxy-D-glycero-D-galacto-nononate cytidylyltransferase: Csas.
* Ferricytochrome b5 => Ferrocytochrome b5. NADH + 2 Ferricytochrome b5 <=> NAD+ + 2 Ferrocytochrome b5 + H+ (R00100, EC 1.6.2.2). Catalysed by cytochrome-b5 reductase: 120895249, 120900105, 120900328.
* N-Acetylneuraminate => N-Acetyl-D-mannosamine. N-Acetylneuraminate <=> N-Acetyl-D-mannosamine + Pyruvate (R01811, EC 4.1.3.3). Catalysed by N-acetylneuraminate lyase: 120902306.
* D-Glucose 1-phosphate <=> UDP-glucose. UTP + D-Glucose 1-phosphate <=> Diphosphate + UDP-glucose (R00289, EC 2.7.7.9). Catalysed by UTP--glucose-1-phosphate uridylyltransferase: UGP (120908431).
* N-Acetyl-alpha-D-glucosamine 1-phosphate => UDP-N-acetyl-alpha-D-glucosamine. UTP + N-Acetyl-alpha-D-glucosamine 1-phosphate <=> Diphosphate + UDP-N-acetyl-alpha-D-glucosamine (R00416, EC 2.7.7.23). Catalysed by UDP-N-acetylglucosamine/UDP-N-acetylgalactosamine diphosphorylase: mmy (120901900).

[Modules complete in this genome]
* GDP-L-Fuc biosynthesis, GDP-Man => GDP-L-Fuc (M01016)
